Exopolysaccharide biosynthesis - Mariniplasma anaerobium
KEGG pathway manr00543
Organism: Mariniplasma anaerobium (Prokaryotes > Bacteria > Mycoplasmatota > Mariniplasma)
The steps and any description are KEGG's general ones. This genome's genes are matched to them by orthology.
Class: Metabolism > Glycan biosynthesis and metabolism

[Genes]
cysE (MPAN_004270): serine acetyltransferase [K00640; EC 2.3.1.30]
